DTDP-L-rhamnose biosynthesis in Arthrobacter agilis

Class: Carbohydrate biosynthesis. Proteins placed by automatic annotation (unreviewed entries).

Other members. Genes: CVO76_07650 (A0A2L0UE76)
